A KEGG organism pathway
Organism: Simonsiella muelleri (Prokaryotes > Bacteria > Betaproteobacteria > Simonsiella)
Derived from the reference map by orthology, which does not show that the pathway is active here.

[Reaction sequence 1 (genes listed for only part of it)]
1) Phosphatidate => CDP-diacylglycerol. CTP + Phosphatidate <=> Diphosphate + CDP-diacylglycerol (R01799, EC 2.7.7.41). Catalysed by phosphatidate cytidylyltransferase: BWP33_11060, BWP33_03185.
2) CDP-diacylglycerol => Phosphatidylserine. Reaction R01800. No gene is listed for this step.
3) Phosphatidylserine => Phosphatidylethanolamine. Phosphatidylserine <=> Phosphatidylethanolamine + CO2 (R02055, EC 4.1.1.65). Catalysed by phosphatidylserine decarboxylase: BWP33_05485.

[Further reactions]
1,2-Diacyl-sn-glycerol => Phosphatidate. ATP + 1,2-Diacyl-sn-glycerol <=> ADP + Phosphatidate (R02240, EC 2.7.1.107). Catalysed by diacylglycerol kinase (ATP): BWP33_07035.
Phosphatidylcholine => 1-Acyl-sn-glycero-3-phosphocholine. Phosphatidylcholine + H2O <=> 1-Acyl-sn-glycero-3-phosphocholine + Fatty acid (R01315, EC 3.1.1.4). Catalysed by phospholipase A1/A2: BWP33_09920.
Phosphatidylcholine => 2-Acyl-sn-glycero-3-phosphocholine. Phosphatidylcholine + H2O <=> 2-Acyl-sn-glycero-3-phosphocholine + Fatty acid (R01316, EC 3.1.1.32). Catalysed by phospholipase A1/A2: BWP33_09920.
sn-Glycerol 3-phosphate <=> Glycerone phosphate. sn-Glycerol 3-phosphate + NAD+ <=> Glycerone phosphate + NADH + H+ (R00842, EC 1.1.1.94). Catalysed by glycerol-3-phosphate dehydrogenase (NAD(P)+): BWP33_00720.
1-Acyl-sn-glycerol 3-phosphate => Phosphatidate. Phosphatidate + CoA <=> 1-Acyl-sn-glycerol 3-phosphate + Acyl-CoA (R02241, EC 2.3.1.51). Catalysed by 1-acyl-sn-glycerol-3-phosphate acyltransferase: BWP33_05020, BWP33_11905.
sn-Glycerol 3-phosphate <=> Glycerone phosphate. sn-Glycerol 3-phosphate + NADP+ <=> Glycerone phosphate + NADPH + H+ (R00844, EC 1.1.1.94). Catalysed by glycerol-3-phosphate dehydrogenase (NAD(P)+): BWP33_00720.
sn-Glycerol 3-phosphate <=> Glycerone phosphate. sn-Glycerol 3-phosphate + FAD <=> Glycerone phosphate + FADH2 (R00848, EC 1.1.5.3). Catalysed by glycerol-3-phosphate dehydrogenase: BWP33_05315.
sn-Glycerol 3-phosphate => 1-Acyl-sn-glycerol 3-phosphate. Acyl phosphate + sn-Glycerol 3-phosphate <=> 1-Acyl-sn-glycerol 3-phosphate + Orthophosphate (R12241, EC 2.3.1.275). Catalysed by acyl phosphate:glycerol-3-phosphate acyltransferase: BWP33_06730.
Phosphatidylserine => 2-Acyl-sn-glycero-3-phosphoserine. Phosphatidylserine + H2O <=> 2-Acyl-sn-glycero-3-phosphoserine + Fatty acid (R04034, EC 3.1.1.32). Catalysed by phospholipase A1/A2: BWP33_09920.
Phosphatidylethanolamine => 1-Acyl-sn-glycero-3-phosphoethanolamine. Phosphatidylethanolamine + H2O <=> 1-Acyl-sn-glycero-3-phosphoethanolamine + Fatty acid (R02053, EC 3.1.1.4). Catalysed by phospholipase A1/A2: BWP33_09920.
Phosphatidylethanolamine => 2-Acyl-sn-glycero-3-phosphoethanolamine. Phosphatidylethanolamine + H2O <=> 2-Acyl-sn-glycero-3-phosphoethanolamine + Fatty acid (R02054, EC 3.1.1.32). Catalysed by phospholipase A1/A2: BWP33_09920.
CDP-diacylglycerol => Phosphatidylglycerophosphate. CDP-diacylglycerol + sn-Glycerol 3-phosphate <=> CMP + Phosphatidylglycerophosphate (R01801, EC 2.7.8.5). Catalysed by CDP-diacylglycerol---glycerol-3-phosphate 3-phosphatidyltransferase: BWP33_00480.
Phosphatidylglycerophosphate => Phosphatidylglycerol. Phosphatidylglycerophosphate + H2O <=> Phosphatidylglycerol + Orthophosphate (R02029, EC 3.1.3.27). Catalysed by phosphatidylglycerophosphatase A: BWP33_02505; phosphatidylglycerophosphatase B: BWP33_05830; phosphatidylglycerophosphatase C: BWP33_00160, BWP33_00695.
Phosphatidylglycerol => Cardiolipin. Phosphatidylglycerol + Phosphatidylethanolamine <=> Cardiolipin + Ethanolamine (R11062, EC 2.7.8.-). Catalysed by cardiolipin synthase C: BWP33_08090.

Name of this pathway: Glycerophospholipid metabolism - Simonsiella muelleri
KEGG pathway smur00564
Class: Metabolism > Lipid metabolism
